Pathway: Other glycan degradation - Hominenteromicrobium mulieris
KEGG pathway hmb00511
Organism: Hominenteromicrobium mulieris (Prokaryotes > Bacteria > Clostridia > Hominenteromicrobium)
Projected from a reference pathway through KEGG orthologs, so not all of it need apply to this organism.
Only part of this genome's gene assignments is listed here.
Class: Metabolism > Glycan biosynthesis and metabolism

Genes:
- ACI0CA_05050: alpha-mannosidase [K01191; EC 3.2.1.24]
